A KEGG organism pathway
Organism: Sporothrix schenckii (Eukaryotes > Fungi > Ascomycetes > Sordariomycetes)
Projected from a reference pathway through KEGG orthologs, so not all of it need apply to this organism.

[Reaction sequence 1 (genes listed for only part of it)]
1. 4-Hydroxybenzoate + all-trans-Polyprenyl diphosphate => 4-Hydroxy-3-polyprenylbenzoate. all-trans-Polyprenyl diphosphate + 4-Hydroxybenzoate <=> 4-Hydroxy-3-polyprenylbenzoate + Diphosphate (R05000, EC 2.5.1.39). Catalysed by 4-hydroxybenzoate polyprenyltransferase: SPSK_09419.
2. 4-Hydroxy-3-polyprenylbenzoate => 3,4-Dihydroxy-5-polyprenylbenzoate. 4-Hydroxy-3-polyprenylbenzoate + 2 Reduced [2Fe-2S] ferredoxin + Oxygen + 2 H+ <=> 3,4-Dihydroxy-5-polyprenylbenzoate + 2 Oxidized [2Fe-2S] ferredoxin + H2O (R08770, EC 1.14.15.45). Catalysed by 4-hydroxy-3-polyprenylbenzoate 5-hydroxylase / 2-methoxy-6-polyprenylphenol 4-hydroxylase: SPSK_05189.
3. 3,4-Dihydroxy-5-polyprenylbenzoate => 3-Methoxy-4-hydroxy-5-polyprenylbenzoate. 3,4-Dihydroxy-5-polyprenylbenzoate + S-Adenosyl-L-methionine <=> 3-Methoxy-4-hydroxy-5-polyprenylbenzoate + S-Adenosyl-L-homocysteine (R08771, EC 2.1.1.114). Catalysed by polyprenyldihydroxybenzoate methyltransferase / 3-demethylubiquinol 3-O-methyltransferase: SPSK_05377.
4. 3-Methoxy-4-hydroxy-5-polyprenylbenzoate => 2-Polyprenyl-6-methoxyphenol. 3-Methoxy-4-hydroxy-5-polyprenylbenzoate <=> 2-Polyprenyl-6-methoxyphenol + CO2 (R08772, EC 4.1.1.130). Catalysed by 4-hydroxy-3-methoxy-5-polyprenylbenzoate decarboxylase: SPSK_01865.
5. 2-Polyprenyl-6-methoxyphenol => 2-Methoxy-6-all-trans-polyprenyl-1,4-benzoquinol. 2-Polyprenyl-6-methoxyphenol + 2 Reduced [2Fe-2S] ferredoxin + Oxygen + 2 H+ <=> 2-Methoxy-6-all-trans-polyprenyl-1,4-benzoquinol + 2 Oxidized [2Fe-2S] ferredoxin + H2O (R13426, EC 1.14.15.46). Catalysed by 4-hydroxy-3-polyprenylbenzoate 5-hydroxylase / 2-methoxy-6-polyprenylphenol 4-hydroxylase: SPSK_05189.
6. 2-Methoxy-6-all-trans-polyprenyl-1,4-benzoquinol => 5-Methoxy-2-methyl-3-(all-trans-polyprenyl)benzene-1,4-diol. S-Adenosyl-L-methionine + 2-Methoxy-6-all-trans-polyprenyl-1,4-benzoquinol <=> S-Adenosyl-L-homocysteine + 5-Methoxy-2-methyl-3-(all-trans-polyprenyl)benzene-1,4-diol (R09737, EC 2.1.1.201). Catalysed by 2-methoxy-6-polyprenyl-1,4-benzoquinol methylase: SPSK_10372.
7. 5-Methoxy-2-methyl-3-(all-trans-polyprenyl)benzene-1,4-diol <=> 2-Polyprenyl-3-methyl-6-methoxy-1,4-benzoquinone. Reaction R13456. No gene is listed for this step.
8. 2-Polyprenyl-3-methyl-6-methoxy-1,4-benzoquinone => 2-Polyprenyl-3-methyl-5-hydroxy-6-methoxy-1,4-benzoquinone. 2-Polyprenyl-3-methyl-6-methoxy-1,4-benzoquinone + NADH + Oxygen <=> 2-Polyprenyl-3-methyl-5-hydroxy-6-methoxy-1,4-benzoquinone + NAD+ + H2O (R13408, EC 1.14.13.253). Catalysed by 3-demethoxyubiquinone 3-hydroxylase (NADH): SPSK_09652.
9. 2-Polyprenyl-3-methyl-5-hydroxy-6-methoxy-1,4-benzoquinone <=> Ubiquinone. 2-Polyprenyl-3-methyl-5-hydroxy-6-methoxy-1,4-benzoquinone + S-Adenosyl-L-methionine <=> Ubiquinone + S-Adenosyl-L-homocysteine (R08781, EC 2.1.1.64). Catalysed by polyprenyldihydroxybenzoate methyltransferase / 3-demethylubiquinol 3-O-methyltransferase: SPSK_05377.

[Further reactions]
* 5-Methoxy-2-methyl-3-(all-trans-polyprenyl)benzene-1,4-diol => 3-Demethylubiquinol. 5-Methoxy-2-methyl-3-(all-trans-polyprenyl)benzene-1,4-diol + Reduced acceptor + Oxygen <=> 3-Demethylubiquinol + Acceptor + H2O (R12067, EC 1.14.99.60). Catalysed by 3-demethoxyubiquinol 3-hydroxylase: SPSK_09652.
* Phylloquinone => Phylloquinol. Phylloquinone + NADH + H+ <=> Phylloquinol + NAD+ (R03816, EC 1.6.5.2). Catalysed by NAD(P)H dehydrogenase (quinone): SPSK_09732.
* Links 2-Polyprenyl-3-methyl-6-methoxy-1,4-benzoquinone and 2-Polyprenyl-3-methyl-5-hydroxy-6-methoxy-1,4-benzoquinone. 2-Polyprenyl-3-methyl-6-methoxy-1,4-benzoquinone + Reduced acceptor + Oxygen <=> 2-Polyprenyl-3-methyl-5-hydroxy-6-methoxy-1,4-benzoquinone + Acceptor + H2O (R08775, EC 1.14.13.-). Catalysed by 3-demethoxyubiquinol 3-hydroxylase: SPSK_09652.
* Menaquinone => Menaquinol. Menaquinone + H+ + NADH <=> Menaquinol + NAD+ (R02964, EC 1.6.5.2). Catalysed by NAD(P)H dehydrogenase (quinone): SPSK_09732.
* L-Tyrosine => 3-(4-Hydroxyphenyl)pyruvate. L-Tyrosine + 2-Oxoglutarate <=> 3-(4-Hydroxyphenyl)pyruvate + L-Glutamate (R00734, EC 2.6.1.5, 2.6.1.57). Catalysed by aromatic amino acid aminotransferase I / 2-aminoadipate transaminase: SPSK_08879.
* 3-(4-Hydroxyphenyl)pyruvate => Homogentisate. 3-(4-Hydroxyphenyl)pyruvate + Oxygen <=> Homogentisate + CO2 (R02521, EC 1.13.11.27). Catalysed by 4-hydroxyphenylpyruvate dioxygenase: SPSK_01720, SPSK_06441.
* 4-Coumarate => p-Coumaroyl-CoA. ATP + 4-Coumarate + CoA <=> AMP + Diphosphate + p-Coumaroyl-CoA (R01616, EC 6.2.1.12). Catalysed by 4-coumarate--CoA ligase: SPSK_00028, SPSK_08924, SPSK_06183.
* 2-Hexaprenyl-3-methyl-5-hydroxy-6-methoxy-1,4-benzoquinone => Ubiquinone. 2-Hexaprenyl-3-methyl-5-hydroxy-6-methoxy-1,4-benzoquinone + S-Adenosyl-L-methionine <=> Ubiquinone-6 + S-Adenosyl-L-homocysteine (R02175, EC 2.1.1.64). Catalysed by polyprenyldihydroxybenzoate methyltransferase / 3-demethylubiquinol 3-O-methyltransferase: SPSK_05377.
* S-Adenosyl-L-methionine + 3-Demethylubiquinone-9 <=> S-Adenosyl-L-homocysteine + Ubiquinone-9 (R07235, EC 2.1.1.64). Catalysed by polyprenyldihydroxybenzoate methyltransferase / 3-demethylubiquinol 3-O-methyltransferase: SPSK_05377.
* 2-Polyprenyl-6-methoxyphenol + Oxygen <=> 2-Polyprenyl-6-methoxy-1,4-benzoquinone + H2O (R08773, EC 1.14.13.-). Catalysed by 4-hydroxy-3-polyprenylbenzoate 5-hydroxylase / 2-methoxy-6-polyprenylphenol 4-hydroxylase: SPSK_05189.
* 2-Polyprenyl-6-methoxy-1,4-benzoquinone + S-Adenosyl-L-methionine <=> 2-Polyprenyl-3-methyl-6-methoxy-1,4-benzoquinone + S-Adenosyl-L-homocysteine (R08774). Catalysed by 2-methoxy-6-polyprenyl-1,4-benzoquinol methylase: SPSK_10372.

Name of this pathway: Ubiquinone and other terpenoid-quinone biosynthesis - Sporothrix schenckii
KEGG pathway ssck00130
Class: Metabolism > Metabolism of cofactors and vitamins

[Modules complete in this genome]
* Ubiquinone biosynthesis, eukaryotes, 4-hydroxybenzoate + polyprenyl-PP => ubiquinone (M00128)
